Organism: Acidisphaera rubrifaciens HS-AP3. Proteins placed by automatic annotation (unreviewed entries).

Sub-pathway: ADP-L-glycero-beta-D-manno-heptose from D-glycero-beta-D-manno-heptose 7-phosphate
Step 4 of 4: ADP-glyceromanno-heptose 6-epimerase (EC 5.1.3.20). Genes: hldD (Asru_0399_04, A0A0D6P7A2)
  ADP-D-glycero-beta-D-manno-heptose = ADP-L-glycero-beta-D-manno-heptose [RHEA:17577]

Pathway: ADP-L-glycero-beta-D-manno-heptose biosynthesis (nucleotide-sugar biosynthesis) in Acidisphaera rubrifaciens HS-AP3.
